LPS lipid A biosynthesis in Ancylobacter tetraedralis

Class: Bacterial outer membrane biogenesis. Proteins placed by automatic annotation (unreviewed entries).

Member: glucosamine-1-phosphate N-acetyltransferase (EC 2.3.1.157); UDP-N-acetylglucosamine diphosphorylase (EC 2.7.7.23). Genes: glmU (FHS55_001950, A0A839Z843)
  alpha-D-glucosamine 1-phosphate + acetyl-CoA = N-acetyl-alpha-D-glucosamine 1-phosphate + CoA + H(+) [RHEA:13725]
  N-acetyl-alpha-D-glucosamine 1-phosphate + UTP + H(+) = UDP-N-acetyl-alpha-D-glucosamine + diphosphate [RHEA:13509]
Member: UDP-3-O-(3-hydroxymyristoyl)glucosamine N-acyltransferase (EC 2.3.1.191). Genes: lpxD (FHS55_004556, A0A839ZGA3)
  a UDP-3-O-[(3R)-3-hydroxyacyl]-alpha-D-glucosamine + a (3R)-hydroxyacyl-[ACP] = a UDP-2-N,3-O-bis[(3R)-3-hydroxyacyl]-alpha-D-glucosamine + holo-[ACP] + H(+) [RHEA:53836]
